Coenzyme metabolism > phylloquinone biosynthesis > 2-phytyl-1,4-naphthoquinone methyltransferase (MenG)
Oryza brachyantha, MapMan bin assignment (PLAZA 5.0)

Identifier: 7.14.8
Parent bin: Coenzyme metabolism > phylloquinone biosynthesis

Genes assigned to this bin (1):
- MENG
